Organism: Methanoculleus bourgensis MS2. Proteins placed by automatic annotation (unreviewed entries).

Sub-pathway: 4-methyl-5-(2-phosphoethyl)-thiazole from 5-(2-hydroxyethyl)-4-methylthiazole
Step 1 of 1: hydroxyethylthiazole kinase (EC 2.7.1.50). Genes: thiM (BN140_0140, I7J746)
  5-(2-hydroxyethyl)-4-methylthiazole + ATP = 4-methyl-5-(2-phosphooxyethyl)-thiazole + ADP + H(+) [RHEA:24212]

Sub-pathway: thiamine phosphate from 4-amino-2-methyl-5-diphosphomethylpyrimidine and 4-methyl-5-(2-phosphoethyl)-thiazole
Step 1 of 1: thiamine phosphate synthase (EC 2.5.1.3). Genes: thiE (BN140_0139, I7LIK7)
  2-(2-carboxy-4-methylthiazol-5-yl)ethyl phosphate + 4-amino-2-methyl-5-(diphosphooxymethyl)pyrimidine + 2 H(+) = thiamine phosphate + CO2 + diphosphate [RHEA:47848]
  2-[(2R,5Z)-2-carboxy-4-methylthiazol-5(2H)-ylidene]ethyl phosphate + 4-amino-2-methyl-5-(diphosphooxymethyl)pyrimidine + 2 H(+) = thiamine phosphate + CO2 + diphosphate [RHEA:47844]
  4-methyl-5-(2-phosphooxyethyl)-thiazole + 4-amino-2-methyl-5-(diphosphooxymethyl)pyrimidine + H(+) = thiamine phosphate + diphosphate [RHEA:22328]

Sub-pathway: thiamine diphosphate from thiamine phosphate
Step 1 of 1: thiamine-phosphate kinase (EC 2.7.4.16). Genes: thiL (BN140_0442, I7KXU8)
  thiamine phosphate + ATP = thiamine diphosphate + ADP [RHEA:15913]

Not placed at a step:
Member: tRNA uracil 4-sulfurtransferase (EC 2.8.1.4). Genes: thiI (BN140_0831, I7LLY0)
  [ThiI sulfur-carrier protein]-S-sulfanyl-L-cysteine + a uridine in tRNA + 2 reduced [2Fe-2S]-[ferredoxin] + ATP + H(+) = [ThiI sulfur-carrier protein]-L-cysteine + a 4-thiouridine in tRNA + 2 oxidized [2Fe-2S]-[ferredoxin] + AMP + diphosphate [RHEA:24176]
  [ThiS sulfur-carrier protein]-C-terminal Gly-Gly-AMP + S-sulfanyl-L-cysteinyl-[cysteine desulfurase] + AH2 = [ThiS sulfur-carrier protein]-C-terminal-Gly-aminoethanethioate + L-cysteinyl-[cysteine desulfurase] + A + AMP + 2 H(+) [RHEA:43340]
Member: phosphomethylpyrimidine synthase (EC 4.1.99.17). Genes: thiC1 (BN140_1294, I7LJP8)
  5-amino-1-(5-phospho-beta-D-ribosyl)imidazole + S-adenosyl-L-methionine = 4-amino-2-methyl-5-(phosphooxymethyl)pyrimidine + CO + 5'-deoxyadenosine + formate + L-methionine + 3 H(+) [RHEA:24840]
Member: sulfide-dependent adenosine diphosphate thiazole synthase (EC 2.4.2.59). Genes: thi1 (BN140_1460, I7J8Z3)
  hydrogen sulfide + glycine + NAD(+) = ADP-5-ethyl-4-methylthiazole-2-carboxylate + nicotinamide + 3 H2O + H(+) [RHEA:55704]

Pathway: thiamine diphosphate biosynthesis (cofactor biosynthesis) in Methanoculleus bourgensis MS2.
